A KEGG organism pathway
Organism: Bifidobacterium thermophilum (Prokaryotes > Bacteria > Actinomycetota > Bifidobacterium)
Genes are placed on KEGG's reference pathway by orthology. The organism may not use every step.

[Genes]
  D805_1783: LigA protein [K01972; EC 6.5.1.2]
  D805_0888: DNA polymerase I [K02335; EC 2.7.7.7]
  D805_0465: ATP-dependent DNA helicase [K03657; EC 5.6.2.4]
  D805_0539: DNA helicase II containing UvrD/REP helicase domain [K03657; EC 5.6.2.4]
  D805_0906: ATP-dependent DNA helicase PcrA [K03657; EC 5.6.2.4]
  D805_0954: Superfamily I DNA and RNA helicase [K03657; EC 5.6.2.4]
  D805_0996: excinuclease ABC subunit A [K03701]
  uvrA (D805_1080): excinuclease ABC subunit A [K03701]
  D805_0878: excinuclease ABC subunit B [K03702]
  uvrC (D805_1079): excinuclease ABC subunit C [K03703]
  D805_0818: transcription-repair coupling factor [K03723; EC 5.6.2.4]

Name of this pathway: Nucleotide excision repair - Bifidobacterium thermophilum
KEGG pathway btp03420
Class: Genetic Information Processing > Replication and repair
